Organism: Cenchrus purpureus
Source: MapMan bin assignment (PLAZA 5.0)

Genes assigned to this bin (5):
GWHGAORA008274, GWHGAORA035642, GWHGAORA063798, GWHGAORA013434, GWHGAORA013406

MapMan bin: Cellular respiration > tricarboxylic acid cycle > succinate dehydrogenase complex > components > iron-sulphur component SDH2
Identifier: 2.3.6.1.2
Parent bin: Cellular respiration > tricarboxylic acid cycle > succinate dehydrogenase complex > components
